# Protein modification > lipidation > N-terminal myristoylation

Organism: Utricularia gibba
Source: MapMan bin assignment (PLAZA 5.0)

Protein modification > lipidation > N-terminal myristoylation > N-myristoyltransferase (2):
unitig_699.g19648, unitig_52.g17105

Identifier: 18.3.1
Parent bin: Protein modification > lipidation
Child terms with annotated genes: Protein modification > lipidation > N-terminal myristoylation > N-myristoyltransferase (2)
